AGORA2 Dyadobacter fermentans DSM 18053: Fatty acid synthesis (part 1 of 2)
Organism: Dyadobacter fermentans DSM 18053
155 reactions and 42 genes.

- cis-dec-3-enoyl-[acyl-carrier protein] (n-C10:1) + H+ + Malonyl-[acyl-carrier protein] => 3-oxo-cis-dodec-5-enoyl-[acyl-carrier protein] + acyl carrier protein + CO2 in the cytosol. 3-oxoacyl-[acyl-carrier-protein] synthase (n-C12:1) (EC 2.3.1.41), no gene assigned.
- acyl carrier protein + ATP + laurate => AMP + Dodecanoyl-ACP (n-C12:0ACP) + Diphosphate in the cytosol. acyl-[acyl-carrier-protein] synthetase  (n-C12:0) (EC 6.2.1.20), no gene assigned.
- Dodecanoyl-ACP (n-C12:0ACP) + H+ + Malonyl-[acyl-carrier protein] => 3-Oxotetradecanoyl-[acyl-carrier protein] + acyl carrier protein + CO2 in the cytosol. 3-oxoacyl-[acyl-carrier-protein] synthase (n-C14:0) (EC 2.3.1.41), encoded by ((g.1690.peg.3173 or g.1690.peg.5770 or g.1690.peg.3249 or g.1690.peg.4027) and (g.1690.peg.2790 or g.1690.peg.1221 or g.1690.peg.1234 or g.1690.peg.5740 or g.1690.peg.3961)) or g.1690.peg.1655 or g.1690.peg.3332.
- 3-Oxotetradecanoyl-[acyl-carrier protein] + H+ + NADPH <=> (R)-3-Hydroxytetradecanoyl-[acyl-carrier protein] + NADP+ in the cytosol. 3-oxoacyl-[acyl-carrier-protein] reductase (n-C14:0) (EC 1.1.1.100), encoded by g.1690.peg.2422 or g.1690.peg.1524 or g.1690.peg.4158 or g.1690.peg.2029 or g.1690.peg.5831 or g.1690.peg.1879 or g.1690.peg.148 or g.1690.peg.5571 or g.1690.peg.4576 or g.1690.peg.3338 or g.1690.peg.2498 or g.1690.peg.1185 or g.1690.peg.1805 or g.1690.peg.925 or g.1690.peg.1377 or g.1690.peg.2056 or g.1690.peg.1203 or g.1690.peg.1031 or g.1690.peg.5055 or g.1690.peg.1826.
- H+ + Malonyl-[acyl-carrier protein] + cis-tetradec-7-enoyl-[acyl-carrier protein] (n-C14:1) => 3-oxo-cis-palm-9-eoyl-[acyl-carrier protein] + acyl carrier protein + CO2 in the cytosol. 3-oxoacyl-[acyl-carrier-protein] synthase (n-C16:1) (EC 2.3.1.41), no gene assigned.
- H+ + cis-hexadec-9-enoyl-[acyl-carrier protein] (n-C16:1) + Malonyl-[acyl-carrier protein] => 3-oxo-cis-vacc-11-enoyl-[acyl-carrier protein] + acyl carrier protein + CO2 in the cytosol. 3-oxoacyl-[acyl-carrier-protein] synthase (n-C18:1) (EC 2.3.1.41), no gene assigned.
- 2-methylpropionyl-ACP,isobutyryl-ACP + H+ + Malonyl-[acyl-carrier protein] => 4-methyl-3-oxo-pentanoyl-ACP + acyl carrier protein + CO2 in the cytosol. 2-methylpropionyl-ACPmalonyl-[acyl-carrier-protein] C-acyltransferase (decarboxylating) (EC 2.3.1.41), encoded by (g.1690.peg.5770 or g.1690.peg.4027 or g.1690.peg.3249 or g.1690.peg.3173) and (g.1690.peg.3961 or g.1690.peg.5740 or g.1690.peg.1234 or g.1690.peg.1221 or g.1690.peg.2790).
- 4-methyl-3-oxo-pentanoyl-ACP + H+ + NADPH <=> 4-methyl-3-hydroxy-pentanoyl-ACP + NADP+ in the cytosol. 4-methyl-3-oxo-pentanoyl-ACPNADP+ oxidoreductase (EC 1.1.1.100), encoded by g.1690.peg.5571 or g.1690.peg.5831 or g.1690.peg.148 or g.1690.peg.1879 or g.1690.peg.2029 or g.1690.peg.2422 or g.1690.peg.1524 or g.1690.peg.4158 or g.1690.peg.1185 or g.1690.peg.2498 or g.1690.peg.1805 or g.1690.peg.4576 or g.1690.peg.3338 or g.1690.peg.2056 or g.1690.peg.925 or g.1690.peg.1377 or g.1690.peg.1826 or g.1690.peg.1031 or g.1690.peg.5055 or g.1690.peg.1203.
- 3-methylbutanoyl-ACP,isovaleryl-ACP + H+ + Malonyl-[acyl-carrier protein] => 5-methyl-3-oxo-hexanoyl-ACP + acyl carrier protein + CO2 in the cytosol. 3-methylbutanoyl-ACPmalonyl-[acyl-carrier-protein] C-acyltransferase (decarboxylating) (EC 2.3.1.41), encoded by (g.1690.peg.3173 or g.1690.peg.4027 or g.1690.peg.3249 or g.1690.peg.5770) and (g.1690.peg.2790 or g.1690.peg.1221 or g.1690.peg.1234 or g.1690.peg.5740 or g.1690.peg.3961).
- 5-methyl-3-oxo-hexanoyl-ACP + H+ + NADPH <=> 5-methyl-3-hydroxy-hexanoyl-ACP + NADP+ in the cytosol. 5-methyl-3-oxo-hexanoyl-ACPNADP+ oxidoreductase (EC 1.1.1.100), encoded by g.1690.peg.5571 or g.1690.peg.5831 or g.1690.peg.1879 or g.1690.peg.148 or g.1690.peg.2029 or g.1690.peg.2422 or g.1690.peg.1524 or g.1690.peg.4158 or g.1690.peg.1185 or g.1690.peg.2498 or g.1690.peg.1805 or g.1690.peg.4576 or g.1690.peg.3338 or g.1690.peg.2056 or g.1690.peg.925 or g.1690.peg.1377 or g.1690.peg.1826 or g.1690.peg.1031 or g.1690.peg.5055 or g.1690.peg.1203.
- 5-methyl-3-hydroxy-hexanoyl-ACP => 5-methyl-trans-hex-2-enoyl-ACP + H2O in the cytosol. 5-methyl-3-hydroxy-hexanoyl-ACP hydro-lyase (EC 4.2.1.59), no gene assigned.
- 5-methyl-trans-hex-2-enoyl-ACP + H+ + NADPH => 5-methyl-hexanoyl-ACP + NADP+ in the cytosol. 5mthex2eACP[c][e]:nad[c]P+ oxidoreductase (A-specific) (EC 1.3.1.10), encoded by g.1690.peg.848.
- 5-methyl-hexanoyl-ACP + H+ + Malonyl-[acyl-carrier protein] => 7-methyl-3-oxo-octanoyl-ACP + acyl carrier protein + CO2 in the cytosol. 5-methyl-hexanoyl-ACPmalonyl-[acyl-carrier-protein] C-acyltransferase (decarboxylating) (EC 2.3.1.41), encoded by (g.1690.peg.1234 or g.1690.peg.3961 or g.1690.peg.5740 or g.1690.peg.2790 or g.1690.peg.1221) and (g.1690.peg.3173 or g.1690.peg.4027 or g.1690.peg.3249 or g.1690.peg.5770).
- 7-methyl-3-oxo-octanoyl-ACP + H+ + NADPH <=> 7-methyl-3-hydroxy-octanoyl-ACP + NADP+ in the cytosol. 7-methyl-3-oxo-octanoyl-ACPNADP+ oxidoreductase (EC 1.1.1.100), encoded by g.1690.peg.5571 or g.1690.peg.1879 or g.1690.peg.148 or g.1690.peg.5831 or g.1690.peg.2029 or g.1690.peg.4158 or g.1690.peg.1524 or g.1690.peg.2422 or g.1690.peg.1805 or g.1690.peg.1185 or g.1690.peg.2498 or g.1690.peg.3338 or g.1690.peg.4576 or g.1690.peg.2056 or g.1690.peg.1377 or g.1690.peg.925 or g.1690.peg.1826 or g.1690.peg.5055 or g.1690.peg.1031 or g.1690.peg.1203.
- 7-methyl-3-hydroxy-octanoyl-ACP => 7-methyl-trans-oct-2-enoyl-ACP + H2O in the cytosol. 7-methyl-3-hydroxy-octanoyl-ACP hydro-lyase (EC 4.2.1.59), no gene assigned.
- 7-methyl-trans-oct-2-enoyl-ACP + H+ + NADPH => 7-methyl-octanoyl-ACP + NADP+ in the cytosol. 7mtoct2eACP[c][e]:nad[c]P+ oxidoreductase (A-specific) (EC 1.3.1.10), encoded by g.1690.peg.848.
- 7-methyl-octanoyl-ACP + H+ + Malonyl-[acyl-carrier protein] => 9-methyl-3-oxo-decanoyl-ACP + acyl carrier protein + CO2 in the cytosol. 7-methyl-octanoyl-ACPmalonyl-[acyl-carrier-protein] C-acyltransferase (decarboxylating) (EC 2.3.1.41), encoded by (g.1690.peg.3173 or g.1690.peg.5770 or g.1690.peg.3249 or g.1690.peg.4027) and (g.1690.peg.1234 or g.1690.peg.3961 or g.1690.peg.5740 or g.1690.peg.2790 or g.1690.peg.1221).
- 9-methyl-3-oxo-decanoyl-ACP + H+ + NADPH <=> 9-methyl-3-hydroxy-decanoyl-ACP + NADP+ in the cytosol. 9-methyl-3-oxo-decanoyl-ACPNADP+ oxidoreductase (EC 1.1.1.100), encoded by g.1690.peg.2029 or g.1690.peg.4158 or g.1690.peg.2422 or g.1690.peg.1524 or g.1690.peg.5571 or g.1690.peg.148 or g.1690.peg.1879 or g.1690.peg.5831 or g.1690.peg.3338 or g.1690.peg.4576 or g.1690.peg.1805 or g.1690.peg.2498 or g.1690.peg.1185 or g.1690.peg.2056 or g.1690.peg.1377 or g.1690.peg.925 or g.1690.peg.5055 or g.1690.peg.1031 or g.1690.peg.1203 or g.1690.peg.1826.
- 9-methyl-3-hydroxy-decanoyl-ACP => 9-methyl-trans-dec-2-enoyl-ACP + H2O in the cytosol. 9-methyl-3-hydroxy-decanoyl-ACP hydro-lyase (EC 4.2.1.59), no gene assigned.
- 9-methyl-trans-dec-2-enoyl-ACP + H+ + NADPH => 9-methyl-decanoyl-ACP + NADP+ in the cytosol. 9mtdec2eACP[c][e]:nad[c]P+ oxidoreductase (A-specific (EC 1.3.1.10), encoded by g.1690.peg.848.
- 9-methyl-decanoyl-ACP + H+ + Malonyl-[acyl-carrier protein] => 11-methyl-3-oxo-dodecanoyl-ACP + acyl carrier protein + CO2 in the cytosol. 9-methyl-decanoyl-ACPmalonyl-[acyl-carrier-protein] C-acyltransferase (decarboxylating) (EC 2.3.1.41), encoded by (g.1690.peg.3173 or g.1690.peg.5770 or g.1690.peg.4027 or g.1690.peg.3249) and (g.1690.peg.1221 or g.1690.peg.2790 or g.1690.peg.5740 or g.1690.peg.3961 or g.1690.peg.1234).
- 11-methyl-3-oxo-dodecanoyl-ACP + H+ + NADPH <=> 11-methyl-3-hydroxy-dodecanoyl-ACP + NADP+ in the cytosol. 11-methyl-3-oxo-dodecanoyl-ACPNADP+ oxidoreductase (EC 1.1.1.100), encoded by g.1690.peg.3338 or g.1690.peg.4576 or g.1690.peg.1805 or g.1690.peg.1185 or g.1690.peg.2498 or g.1690.peg.4158 or g.1690.peg.1524 or g.1690.peg.2422 or g.1690.peg.2029 or g.1690.peg.148 or g.1690.peg.1879 or g.1690.peg.5831 or g.1690.peg.5571 or g.1690.peg.1203 or g.1690.peg.5055 or g.1690.peg.1031 or g.1690.peg.1826 or g.1690.peg.1377 or g.1690.peg.925 or g.1690.peg.2056.
- 11-methyl-3-hydroxy-dodecanoyl-ACP => 11-methyl-trans-dodec-2-enoyl-ACP + H2O in the cytosol. 11-methyl-3-hydroxy-dodecanoyl-ACP hydro-lyase (EC 4.2.1.59), no gene assigned.
- 11-methyl-trans-dodec-2-enoyl-ACP + H+ + NADPH => 11-methyl-dodecanoyl-ACP + NADP+ in the cytosol. 11mtddec2eACP[c][e]:nad[c]P+ oxidoreductase (A-specific) (EC 1.3.1.10), encoded by g.1690.peg.848.
- 11-methyl-dodecanoyl-ACP + H+ + Malonyl-[acyl-carrier protein] => 13-methyl-3-oxo-tetra-decanoyl-ACP + acyl carrier protein + CO2 in the cytosol. 11-methyl-dodecanoyl-ACPmalonyl-[acyl-carrier-protein] C-acyltransferase (decarboxylating) (EC 2.3.1.41), encoded by (g.1690.peg.3173 or g.1690.peg.3249 or g.1690.peg.4027 or g.1690.peg.5770) and (g.1690.peg.2790 or g.1690.peg.1221 or g.1690.peg.1234 or g.1690.peg.3961 or g.1690.peg.5740).
- 13-methyl-3-oxo-tetra-decanoyl-ACP + H+ + NADPH <=> 13-methyl-3-hydroxy-tetra-decanoyl-ACP + NADP+ in the cytosol. 13-methyl-3-oxo-tetra-decanoyl-ACPNADP+ oxidoreductase (EC 1.1.1.100), encoded by g.1690.peg.3338 or g.1690.peg.4576 or g.1690.peg.1805 or g.1690.peg.1185 or g.1690.peg.2498 or g.1690.peg.4158 or g.1690.peg.2422 or g.1690.peg.1524 or g.1690.peg.2029 or g.1690.peg.1879 or g.1690.peg.148 or g.1690.peg.5831 or g.1690.peg.5571 or g.1690.peg.1203 or g.1690.peg.5055 or g.1690.peg.1031 or g.1690.peg.1826 or g.1690.peg.1377 or g.1690.peg.925 or g.1690.peg.2056.
- 13-methyl-3-hydroxy-tetra-decanoyl-ACP => 13-methyl-trans-tetra-dec-2-enoyl-ACP + H2O in the cytosol. 13-methyl-3-hydroxy-tetra-decanoyl-ACP hydro-lyase (EC 4.2.1.59), no gene assigned.
- 13-methyl-trans-tetra-dec-2-enoyl-ACP + H+ + NADPH => 13-methyl-tetra-decanoyl-ACP + NADP+ in the cytosol. 13mtmrs2eACP[c][e]:nad[c]P+ oxidoreductase (A-specific) (EC 1.3.1.10), encoded by g.1690.peg.848.
- 13-methyl-tetra-decanoyl-ACP + H+ + Malonyl-[acyl-carrier protein] => 15-methyl-3-oxo-hexa-decanoyl-ACP + acyl carrier protein + CO2 in the cytosol. 13-methyl-tetra-decanoyl-ACPmalonyl-[acyl-carrier-protein] C-acyltransferase (decarboxylating) (EC 2.3.1.41), encoded by (g.1690.peg.5740 or g.1690.peg.3961 or g.1690.peg.1234 or g.1690.peg.1221 or g.1690.peg.2790) and (g.1690.peg.3249 or g.1690.peg.4027 or g.1690.peg.5770 or g.1690.peg.3173).
- 15-methyl-3-oxo-hexa-decanoyl-ACP + H+ + NADPH <=> 15-methyl-3-hydroxy-hexa-decanoyl-ACP + NADP+ in the cytosol. 15-methyl-3-oxo-hexa-decanoyl-ACPNADP+ oxidoreductase (EC 1.1.1.100), encoded by g.1690.peg.2029 or g.1690.peg.1524 or g.1690.peg.2422 or g.1690.peg.4158 or g.1690.peg.5571 or g.1690.peg.5831 or g.1690.peg.148 or g.1690.peg.1879 or g.1690.peg.4576 or g.1690.peg.3338 or g.1690.peg.2498 or g.1690.peg.1185 or g.1690.peg.1805 or g.1690.peg.2056 or g.1690.peg.925 or g.1690.peg.1377 or g.1690.peg.1031 or g.1690.peg.5055 or g.1690.peg.1203 or g.1690.peg.1826.
- 15-methyl-3-hydroxy-hexa-decanoyl-ACP => 15-methyl-trans-hexa-dec-2-enoyl-ACP + H2O in the cytosol. 15-methyl-3-hydroxy-hexa-decanoyl-ACP hydro-lyase (EC 4.2.1.59), no gene assigned.
- 15-methyl-trans-hexa-dec-2-enoyl-ACP + H+ + NADPH => 15-methyl-hexa-decanoyl-ACP + NADP+ in the cytosol. 15mtpalm2eACP[c][e]:nad[c]P+ oxidoreductase (A-specific) (EC 1.3.1.10), encoded by g.1690.peg.848.
- 15-methyl-trans-hexa-dec-2-enoyl-ACP + H+ + NADH => 15-methyl-hexa-decanoyl-ACP + NAD+ in the cytosol. 15-methyl-trans-hexa-dec-2-enoyl-ACPNAD+ oxidoreductase (A-specific) (EC 1.3.1.9), encoded by g.1690.peg.3377.
- 13-methyl-trans-tetra-dec-2-enoyl-ACP + H+ + NADH => 13-methyl-tetra-decanoyl-ACP + NAD+ in the cytosol. 13-methyl-trans-tetra-dec-2-enoyl-ACPNAD+ oxidoreductase (A-specific) (EC 1.3.1.9), encoded by g.1690.peg.3377.
- 11-methyl-trans-dodec-2-enoyl-ACP + H+ + NADH => 11-methyl-dodecanoyl-ACP + NAD+ in the cytosol. 11-methyl-trans-dodec-2-enoyl-ACPNAD+ oxidoreductase (A-specific) (EC 1.3.1.9), encoded by g.1690.peg.3377.
- 9-methyl-trans-dec-2-enoyl-ACP + H+ + NADH => 9-methyl-decanoyl-ACP + NAD+ in the cytosol. 9-methyl-trans-dec-2-enoyl-ACPNAD+ oxidoreductase (A-specific) (EC 1.3.1.9), encoded by g.1690.peg.3377.
- 7-methyl-trans-oct-2-enoyl-ACP + H+ + NADH => 7-methyl-octanoyl-ACP + NAD+ in the cytosol. 7-methyl-trans-oct-2-enoyl-ACPNAD+ oxidoreductase (A-specific) (EC 1.3.1.9), encoded by g.1690.peg.3377.
- 5-methyl-trans-hex-2-enoyl-ACP + H+ + NADH => 5-methyl-hexanoyl-ACP + NAD+ in the cytosol. 5-methyl-trans-hex-2-enoyl-ACPNAD+ oxidoreductase (A-specific) (EC 1.3.1.9), encoded by g.1690.peg.3377.
- 2-methylbutanoyl-ACP,2-methylbutyryl-ACP + H+ + Malonyl-[acyl-carrier protein] => 4-methyl-3-oxo-hexanoyl-ACP + acyl carrier protein + CO2 in the cytosol. 4-methyl-3-oxo-hexanoyl-ACPmalonyl-[acyl-carrier-protein] C-acyltransferase (decarboxylating) (EC 2.3.1.41), encoded by (g.1690.peg.2790 or g.1690.peg.1221 or g.1690.peg.1234 or g.1690.peg.5740 or g.1690.peg.3961) and (g.1690.peg.3173 or g.1690.peg.4027 or g.1690.peg.3249 or g.1690.peg.5770).
- 4-methyl-3-oxo-hexanoyl-ACP + H+ + NADPH <=> 4-methyl-3-hydroxy-hexanoyl-ACP + NADP+ in the cytosol. 4-methyl-3-oxo-hexanoyl-ACPNADP+ oxidoreductase (EC 1.1.1.100), encoded by g.1690.peg.1826 or g.1690.peg.1031 or g.1690.peg.5055 or g.1690.peg.1203 or g.1690.peg.2056 or g.1690.peg.925 or g.1690.peg.1377 or g.1690.peg.1185 or g.1690.peg.2498 or g.1690.peg.1805 or g.1690.peg.4576 or g.1690.peg.3338 or g.1690.peg.5571 or g.1690.peg.5831 or g.1690.peg.1879 or g.1690.peg.148 or g.1690.peg.2029 or g.1690.peg.1524 or g.1690.peg.2422 or g.1690.peg.4158.
- 4-methyl-3-hydroxy-hexanoyl-ACP => 4-methyl-trans-hex-2-enoyl-ACP + H2O in the cytosol. 4-methyl-3-hydroxy-hexanoyl-ACP hydro-lyase (EC 4.2.1.59), no gene assigned.
- 4-methyl-trans-hex-2-enoyl-ACP + H+ + NADPH => 4-methyl-hexanoyl-ACP + NADP+ in the cytosol. 4mthex2eACP[c][e]:nad[c]P+ oxidoreductase (A-specific) (EC 1.3.1.10), encoded by g.1690.peg.848.
- 4-methyl-hexanoyl-ACP + H+ + Malonyl-[acyl-carrier protein] => 6-methyl-3-oxo-octanoyl-ACP + acyl carrier protein + CO2 in the cytosol. 4-methyl-hexanoyl-ACPmalonyl-[acyl-carrier-protein] C-acyltransferase (decarboxylating) (EC 2.3.1.41), encoded by (g.1690.peg.3173 or g.1690.peg.5770 or g.1690.peg.4027 or g.1690.peg.3249) and (g.1690.peg.2790 or g.1690.peg.1221 or g.1690.peg.1234 or g.1690.peg.5740 or g.1690.peg.3961).
- 6-methyl-3-oxo-octanoyl-ACP + H+ + NADPH <=> 6-methyl-3-hydroxy-octanoyl-ACP + NADP+ in the cytosol. 6-methyl-3-oxo-octanoyl-ACPNADP+ oxidoreductase (EC 1.1.1.100), encoded by g.1690.peg.2056 or g.1690.peg.1377 or g.1690.peg.925 or g.1690.peg.1826 or g.1690.peg.5055 or g.1690.peg.1031 or g.1690.peg.1203 or g.1690.peg.5571 or g.1690.peg.148 or g.1690.peg.1879 or g.1690.peg.5831 or g.1690.peg.2029 or g.1690.peg.4158 or g.1690.peg.2422 or g.1690.peg.1524 or g.1690.peg.1805 or g.1690.peg.1185 or g.1690.peg.2498 or g.1690.peg.3338 or g.1690.peg.4576.
- 6-methyl-3-hydroxy-octanoyl-ACP => 6-methyl-trans-oct-2-enoyl-ACP + H2O in the cytosol. 6-methyl-3-hydroxy-octanoyl-ACP hydro-lyase (EC 4.2.1.59), no gene assigned.
- 6-methyl-trans-oct-2-enoyl-ACP + H+ + NADPH => 6-methyl-octanoyl-ACP + NADP+ in the cytosol. 6mtoct2eACP[c][e]:nad[c]P+ oxidoreductase (A-specific) (EC 1.3.1.10), encoded by g.1690.peg.848.
- 6-methyl-octanoyl-ACP + H+ + Malonyl-[acyl-carrier protein] => 8-methyl-3-oxo-decanoyl-ACP + acyl carrier protein + CO2 in the cytosol. 6-methyl-octanoyl-ACPmalonyl-[acyl-carrier-protein] C-acyltransferase (decarboxylating) (EC 2.3.1.41), encoded by (g.1690.peg.3173 or g.1690.peg.4027 or g.1690.peg.3249 or g.1690.peg.5770) and (g.1690.peg.1221 or g.1690.peg.2790 or g.1690.peg.3961 or g.1690.peg.5740 or g.1690.peg.1234).
- 8-methyl-3-oxo-decanoyl-ACP + H+ + NADPH <=> 8-methyl-3-hydroxy-decanoyl-ACP + NADP+ in the cytosol. 8-methyl-3-oxo-decanoyl-ACPNADP+ oxidoreductase (EC 1.1.1.100), encoded by g.1690.peg.1377 or g.1690.peg.925 or g.1690.peg.2056 or g.1690.peg.1826 or g.1690.peg.1203 or g.1690.peg.5055 or g.1690.peg.1031 or g.1690.peg.1879 or g.1690.peg.148 or g.1690.peg.5831 or g.1690.peg.5571 or g.1690.peg.4158 or g.1690.peg.1524 or g.1690.peg.2422 or g.1690.peg.2029 or g.1690.peg.1805 or g.1690.peg.2498 or g.1690.peg.1185 or g.1690.peg.3338 or g.1690.peg.4576.
- 8-methyl-3-hydroxy-decanoyl-ACP => 8-methyl-trans-dec-2-enoyl-ACP + H2O in the cytosol. 8-methyl-3-hydroxy-decanoyl-ACP hydro-lyase (EC 4.2.1.59), no gene assigned.
- 8-methyl-trans-dec-2-enoyl-ACP + H+ + NADPH => 8-methyl-decanoyl-ACP + NADP+ in the cytosol. 8mtdec2eACP[c][e]:nad[c]P+ oxidoreductase (A-specific) (EC 1.3.1.10), encoded by g.1690.peg.848.
- 8-methyl-decanoyl-ACP + H+ + Malonyl-[acyl-carrier protein] => 10-methyl-3-oxo-dodecanoyl-ACP + acyl carrier protein + CO2 in the cytosol. 8-methyl-decanoyl-ACPmalonyl-[acyl-carrier-protein] C-acyltransferase (decarboxylating) (EC 2.3.1.41), encoded by (g.1690.peg.5740 or g.1690.peg.3961 or g.1690.peg.1234 or g.1690.peg.1221 or g.1690.peg.2790) and (g.1690.peg.5770 or g.1690.peg.3249 or g.1690.peg.4027 or g.1690.peg.3173).
- 10-methyl-3-oxo-dodecanoyl-ACP + H+ + NADPH <=> 10-methyl-3-hydroxy-dodecanoyl-ACP + NADP+ in the cytosol. 10-methyl-3-oxo-dodecanoyl-ACPNADP+ oxidoreductase (EC 1.1.1.100), encoded by g.1690.peg.2029 or g.1690.peg.1524 or g.1690.peg.2422 or g.1690.peg.4158 or g.1690.peg.5571 or g.1690.peg.5831 or g.1690.peg.148 or g.1690.peg.1879 or g.1690.peg.4576 or g.1690.peg.3338 or g.1690.peg.2498 or g.1690.peg.1185 or g.1690.peg.1805 or g.1690.peg.2056 or g.1690.peg.925 or g.1690.peg.1377 or g.1690.peg.1031 or g.1690.peg.5055 or g.1690.peg.1203 or g.1690.peg.1826.
- 10-methyl-3-hydroxy-dodecanoyl-ACP => 10-methyl-trans-dodec-2-enoyl-ACP + H2O in the cytosol. 10-methyl-3-hydroxy-dodecanoyl-ACP hydro-lyase (EC 4.2.1.59), no gene assigned.
- 10-methyl-trans-dodec-2-enoyl-ACP + H+ + NADPH => 10-methyl-dodecanoyl-ACP + NADP+ in the cytosol. 10mtddec2eACP[c][e]:nad[c]P+ oxidoreductase (A-specific) (EC 1.3.1.10), encoded by g.1690.peg.848.
- 10-methyl-dodecanoyl-ACP + H+ + Malonyl-[acyl-carrier protein] => 12-methyl-3-oxo-tetra-decanoyl-ACP + acyl carrier protein + CO2 in the cytosol. 10-methyl-dodecanoyl-ACPmalonyl-[acyl-carrier-protein] C-acyltransferase (decarboxylating) (EC 2.3.1.41), encoded by (g.1690.peg.3249 or g.1690.peg.4027 or g.1690.peg.5770 or g.1690.peg.3173) and (g.1690.peg.5740 or g.1690.peg.3961 or g.1690.peg.1234 or g.1690.peg.1221 or g.1690.peg.2790).
- 12-methyl-3-oxo-tetra-decanoyl-ACP + H+ + NADPH <=> 12-methyl-3-hydroxy-tetra-decanoyl-ACP + NADP+ in the cytosol. 12-methyl-3-oxo-tetra-decanoyl-ACPNADP+ oxidoreductase (EC 1.1.1.100), encoded by g.1690.peg.2056 or g.1690.peg.1377 or g.1690.peg.925 or g.1690.peg.1826 or g.1690.peg.5055 or g.1690.peg.1031 or g.1690.peg.1203 or g.1690.peg.5571 or g.1690.peg.1879 or g.1690.peg.148 or g.1690.peg.5831 or g.1690.peg.2029 or g.1690.peg.4158 or g.1690.peg.1524 or g.1690.peg.2422 or g.1690.peg.1805 or g.1690.peg.2498 or g.1690.peg.1185 or g.1690.peg.3338 or g.1690.peg.4576.
- 12-methyl-3-hydroxy-tetra-decanoyl-ACP => 12-methyl-trans-tetra-dec-2-enoyl-ACP + H2O in the cytosol. 12-methyl-3-hydroxy-tetra-decanoyl-ACP hydro-lyase (EC 4.2.1.59), no gene assigned.
- 12-methyl-trans-tetra-dec-2-enoyl-ACP + H+ + NADPH => 12-methyl-tetra-decanoyl-ACP + NADP+ in the cytosol. 12mtmrs2eACP[c][e]:nad[c]P+ oxidoreductase (A-specific) (EC 1.3.1.10), encoded by g.1690.peg.848.
- 12-methyl-tetra-decanoyl-ACP + H+ + Malonyl-[acyl-carrier protein] => 14-methyl-3-oxo-hexa-decanoyl-ACP + acyl carrier protein + CO2 in the cytosol. 12-methyl-tetra-decanoyl-ACPmalonyl-[acyl-carrier-protein] C-acyltransferase (decarboxylating) (EC 2.3.1.41), encoded by (g.1690.peg.5770 or g.1690.peg.3249 or g.1690.peg.4027 or g.1690.peg.3173) and (g.1690.peg.1234 or g.1690.peg.5740 or g.1690.peg.3961 or g.1690.peg.2790 or g.1690.peg.1221).
- 14-methyl-3-oxo-hexa-decanoyl-ACP + H+ + NADPH <=> 14-methyl-3-hydroxy-hexa-decanoyl-ACP + NADP+ in the cytosol. 14-methyl-3-oxo-hexa-decanoyl-ACPNADP+ oxidoreductase (EC 1.1.1.100), encoded by g.1690.peg.1031 or g.1690.peg.5055 or g.1690.peg.1203 or g.1690.peg.1826 or g.1690.peg.2056 or g.1690.peg.925 or g.1690.peg.1377 or g.1690.peg.4576 or g.1690.peg.3338 or g.1690.peg.1185 or g.1690.peg.2498 or g.1690.peg.1805 or g.1690.peg.2029 or g.1690.peg.2422 or g.1690.peg.1524 or g.1690.peg.4158 or g.1690.peg.5571 or g.1690.peg.5831 or g.1690.peg.1879 or g.1690.peg.148.
- 14-methyl-3-hydroxy-hexa-decanoyl-ACP => 14-methyl-trans-hexa-dec-2-enoyl-ACP + H2O in the cytosol. 14-methyl-3-hydroxy-hexa-decanoyl-ACP hydro-lyase (EC 4.2.1.59), no gene assigned.
- 14-methyl-trans-hexa-dec-2-enoyl-ACP + H+ + NADPH => 14-methyl-hexa-decanoyl-ACP + NADP+ in the cytosol. 14mtpalm2eACP[c][e]:nad[c]P+ oxidoreductase (A-specific) (EC 1.3.1.10), encoded by g.1690.peg.848.
- 14-methyl-trans-hexa-dec-2-enoyl-ACP + H+ + NADH => 14-methyl-hexa-decanoyl-ACP + NAD+ in the cytosol. 14-methyl-trans-hexa-dec-2-enoyl-ACPNAD+ oxidoreductase (A-specific) (EC 1.3.1.9), encoded by g.1690.peg.3377.
- 12-methyl-trans-tetra-dec-2-enoyl-ACP + H+ + NADH => 12-methyl-tetra-decanoyl-ACP + NAD+ in the cytosol. 12-methyl-trans-tetra-dec-2-enoyl-ACPNAD+ oxidoreductase (A-specific) (EC 1.3.1.9), encoded by g.1690.peg.3377.
- 10-methyl-trans-dodec-2-enoyl-ACP + H+ + NADH => 10-methyl-dodecanoyl-ACP + NAD+ in the cytosol. 10-methyl-trans-dodec-2-enoyl-ACPNAD+ oxidoreductase (A-specific) (EC 1.3.1.9), encoded by g.1690.peg.3377.
- 8-methyl-trans-dec-2-enoyl-ACP + H+ + NADH => 8-methyl-decanoyl-ACP + NAD+ in the cytosol. 8-methyl-trans-dec-2-enoyl-ACPNAD+ oxidoreductase (A-specific) (EC 1.3.1.9), encoded by g.1690.peg.3377.
- 6-methyl-trans-oct-2-enoyl-ACP + H+ + NADH => 6-methyl-octanoyl-ACP + NAD+ in the cytosol. 6-methyl-trans-oct-2-enoyl-ACPNAD+ oxidoreductase (A-specific) (EC 1.3.1.9), encoded by g.1690.peg.3377.
- 4-methyl-trans-hex-2-enoyl-ACP + H+ + NADH => 4-methyl-hexanoyl-ACP + NAD+ in the cytosol. 4-methyl-trans-hex-2-enoyl-ACPNAD+ oxidoreductase (A-specific) (EC 1.3.1.9), encoded by g.1690.peg.3377.
- H+ + NADH + trans-Dec-2-enoyl-[acyl-carrier protein] => Decanoyl-ACP (n-C10:0ACP) + NAD+ in the cytosol. enoyl-[acyl-carrier-protein] reductase (NADH) (n-C10:0) (EC 1.3.1.9), encoded by g.1690.peg.3377.
- Decanoyl-ACP (n-C10:0ACP) + H+ + Malonyl-[acyl-carrier protein] => 3-Oxododecanoyl-[acyl-carrier protein] + acyl carrier protein + CO2 in the cytosol. 3-oxoacyl-[acyl-carrier-protein] synthase (n-C12:0) (EC 2.3.1.41), encoded by ((g.1690.peg.5770 or g.1690.peg.3249 or g.1690.peg.4027 or g.1690.peg.3173) and (g.1690.peg.2790 or g.1690.peg.1221 or g.1690.peg.1234 or g.1690.peg.5740 or g.1690.peg.3961)) or g.1690.peg.1655 or g.1690.peg.3332.
- 3-Oxododecanoyl-[acyl-carrier protein] + H+ + NADPH <=> (R)-3-Hydroxydodecanoyl-[acyl-carrier protein] + NADP+ in the cytosol. 3-oxoacyl-[acyl-carrier-protein] reductase (n-C12:0) (EC 1.1.1.100), encoded by g.1690.peg.925 or g.1690.peg.1377 or g.1690.peg.2056 or g.1690.peg.1203 or g.1690.peg.1031 or g.1690.peg.5055 or g.1690.peg.1826 or g.1690.peg.2422 or g.1690.peg.1524 or g.1690.peg.4158 or g.1690.peg.2029 or g.1690.peg.5831 or g.1690.peg.1879 or g.1690.peg.148 or g.1690.peg.5571 or g.1690.peg.4576 or g.1690.peg.3338 or g.1690.peg.2498 or g.1690.peg.1185 or g.1690.peg.1805.
- H+ + NADPH + trans-Dec-2-enoyl-[acyl-carrier protein] => Decanoyl-ACP (n-C10:0ACP) + NADP+ in the cytosol. enoyl-[acyl-carrier-protein] reductase (NADPH) (n-C10:0) (EC 1.3.1.10), encoded by g.1690.peg.848.
- 10-methyl-trans-undec-2-enoyl-ACP + H+ + NADPH => 10-methyl-undecanoyl-ACP + NADP+ in the cytosol. 10mtundec2eACP[c][e]:nad[c]P+ oxidoreductase (A-specific) (EC 1.3.1.10), encoded by g.1690.peg.848.
- 10-methyl-undecanoyl-ACP + H+ + Malonyl-[acyl-carrier protein] => 12-methyl-3-oxo-tridecanoyl-ACP + acyl carrier protein + CO2 in the cytosol. 10-methyl-undecanoyl-ACPmalonyl-[acyl-carrier-protein] C-acyltransferase (decarboxylating) (EC 2.3.1.41), encoded by (g.1690.peg.5740 or g.1690.peg.3961 or g.1690.peg.1234 or g.1690.peg.1221 or g.1690.peg.2790) and (g.1690.peg.3173 or g.1690.peg.5770 or g.1690.peg.3249 or g.1690.peg.4027).